MapMan bin: TCA / organic transformation > TCA > pyruvate DH > E2;lipid metabolism > FA synthesis and FA elongation
Species: Chlamydomonas reinhardtii
Database: MapMan bin assignment (MapMan 3, JGI v5.5)
Parent bin: TCA / organic transformation > TCA > pyruvate DH > E2;lipid metabolism
Child terms with annotated genes: TCA / organic transformation > TCA > pyruvate DH > E2;lipid metabolism > FA synthesis and FA elongation > pyruvate DH (1)

TCA / organic transformation > TCA > pyruvate DH > E2;lipid metabolism > FA synthesis and FA elongation > pyruvate DH (1):
- CHLRE_03g158900v5 (uncharacterized protein)
